Glycogen biosynthesis in Anopheles melas

Class: Glycan biosynthesis. Proteins placed by automatic annotation (unreviewed entries).

Member: glycogen(starch) synthase (EC 2.4.1.11). Genes: AMEC013181 (A0A182U3D5)
  [(1->4)-alpha-D-glucosyl](n) + UDP-alpha-D-glucose = [(1->4)-alpha-D-glucosyl](n+1) + UDP + H(+) [RHEA:18549]
Member: UTP--glucose-1-phosphate uridylyltransferase (EC 2.7.7.9). Genes: AMEC011385 (A0A182TZX8)
  alpha-D-glucose 1-phosphate + UTP + H(+) = UDP-alpha-D-glucose + diphosphate [RHEA:19889]
